# Glycine, serine and threonine metabolism - Flavobacterium pectinovorum
KEGG pathway fpec00260
Organism: Flavobacterium pectinovorum (Prokaryotes > Bacteria > Bacteroidota > Flavobacterium)
Derived from the reference map by orthology, which does not show that the pathway is active here.
Class: Metabolism > Amino acid metabolism

Serine is derived from 3-phospho-D-glycerate, an intermediate of glycolysis, and glycine is derived from serine. Threonine is an essential amino acid, which animals cannot synthesize. In bacteria and plants, threonine is derived from aspartate.

## Threonine biosynthesis, aspartate => homoserine => threonine (module M00018, complete in this genome)
Step 1: L-Aspartate => 4-Phospho-L-aspartate. ATP + L-Aspartate <=> ADP + 4-Phospho-L-aspartate (R00480, EC 2.7.2.4). Catalysed by aspartate kinase: Q1W71_15015; bifunctional aspartokinase / homoserine dehydrogenase 1: thrA (Q1W71_00930), Q1W71_19720, thrA (Q1W71_19735).
Step 2: 4-Phospho-L-aspartate => L-Aspartate 4-semialdehyde. L-Aspartate 4-semialdehyde + Orthophosphate + NADP+ <=> 4-Phospho-L-aspartate + NADPH + H+ (R02291, EC 1.2.1.11). Catalysed by aspartate-semialdehyde dehydrogenase: Q1W71_18865.
Step 3: L-Aspartate 4-semialdehyde <=> L-Homoserine. L-Homoserine + NAD+ <=> L-Aspartate 4-semialdehyde + NADH + H+ (R01773, EC 1.1.1.3). Catalysed by bifunctional aspartokinase / homoserine dehydrogenase 1: thrA, Q1W71_19720. Alternatively: L-Homoserine + NADP+ <=> L-Aspartate 4-semialdehyde + NADPH + H+ (R01775, EC 1.1.1.3). Catalysed by bifunctional aspartokinase / homoserine dehydrogenase 1: thrA, Q1W71_19720.
Step 4: L-Homoserine => O-Phospho-L-homoserine. ATP + L-Homoserine <=> ADP + O-Phospho-L-homoserine (R01771, EC 2.7.1.39). Catalysed by homoserine kinase: Q1W71_00925.
Step 5: O-Phospho-L-homoserine => L-Threonine. O-Phospho-L-homoserine + H2O <=> L-Threonine + Orthophosphate (R01466, EC 4.2.3.1). Catalysed by threonine synthase: thrC (Q1W71_00920).

## Serine biosynthesis, glycerate-3P => serine (module M00020, complete in this genome)
Step 1: 3-Phospho-D-glycerate <=> 3-Phosphonooxypyruvate. 3-Phospho-D-glycerate + NAD+ <=> 3-Phosphonooxypyruvate + NADH + H+ (R01513, EC 1.1.1.95). Catalysed by D-3-phosphoglycerate dehydrogenase / 2-oxoglutarate reductase: Q1W71_00360, Q1W71_16550.
Step 2: 3-Phosphonooxypyruvate <=> O-Phospho-L-serine. O-Phospho-L-serine + 2-Oxoglutarate <=> 3-Phosphonooxypyruvate + L-Glutamate (R04173, EC 2.6.1.52). Catalysed by phosphoserine aminotransferase: serC (Q1W71_00365).
Step 3: O-Phospho-L-serine => L-Serine. O-Phospho-L-serine + H2O <=> L-Serine + Orthophosphate (R00582, EC 3.1.3.3). Catalysed by phosphoserine phosphatase: serB (Q1W71_20845).

## Glycine cleavage system (module M00621, complete in this genome)
Step 1: Glycine + Lipoylprotein <=> [Protein]-S8-aminomethyldihydrolipoyllysine + CO2 (R03425, EC 1.4.4.2). Catalysed by glycine cleavage system P protein (glycine dehydrogenase): gcvP (Q1W71_14200).
Step 2: [Protein]-S8-aminomethyldihydrolipoyllysine + Tetrahydrofolate <=> Dihydrolipoylprotein + 5,10-Methylenetetrahydrofolate + Ammonia (R04125, EC 2.1.2.10). Catalysed by glycine cleavage system T protein (aminomethyltransferase): gcvT (Q1W71_00855).
Step 3: Dihydrolipoylprotein => Lipoylprotein. Dihydrolipoylprotein + NAD+ <=> Lipoylprotein + NADH + H+ (R03815, EC 1.8.1.4). Catalysed by dihydrolipoyl dehydrogenase: lpdA (Q1W71_03570), lpdA (Q1W71_09520), lpdA (Q1W71_23595).
Step 4: From the substrate of step 2: Glycine + Tetrahydrofolate => Ammonia + 5,10-Methylenetetrahydrofolate. Glycine + Tetrahydrofolate + NAD+ <=> 5,10-Methylenetetrahydrofolate + Ammonia + CO2 + NADH + H+ (R01221, EC 1.4.1.27). Catalysed by glycine cleavage system P protein (glycine dehydrogenase): gcvP; dihydrolipoyl dehydrogenase: lpdA; glycine cleavage system T protein (aminomethyltransferase): gcvT; glycine cleavage system H protein: gcvH (Q1W71_20540).

## Further reactions
* Glycine <=> L-Serine. 5,10-Methylenetetrahydrofolate + Glycine + H2O <=> Tetrahydrofolate + L-Serine (R00945, EC 2.1.2.1). Catalysed by glycine hydroxymethyltransferase: glyA (Q1W71_01960).
* L-Serine => Pyruvate. L-Serine <=> Pyruvate + Ammonia (R00220, EC 4.3.1.17, 4.3.1.19). Catalysed by L-serine dehydratase: Q1W71_09675; threonine dehydratase: ilvA (Q1W71_22230).
* L-Serine + L-Homocysteine => L-Cystathionine. L-Serine + L-Homocysteine <=> L-Cystathionine + H2O (R01290, EC 4.2.1.22). Catalysed by cystathionine beta-synthase: Q1W71_00825, Q1W71_22360.
* L-2,4-Diaminobutanoate => 1,3-Diaminopropane. L-2,4-Diaminobutanoate <=> 1,3-Diaminopropane + CO2 (R07650, EC 4.1.1.86). Catalysed by L-2,4-diaminobutyrate decarboxylase: Q1W71_02880.
* L-Threonine <=> Glycine. L-Threonine <=> Glycine + Acetaldehyde (R00751, EC 4.1.2.48). Catalysed by threonine aldolase: Q1W71_00810.
* Glycine <=> L-2-Amino-3-oxobutanoic acid. Acetyl-CoA + Glycine <=> CoA + L-2-Amino-3-oxobutanoic acid (R00371, EC 2.3.1.29). Catalysed by glycine C-acetyltransferase: Q1W71_00150, kbl (Q1W71_15825).
* Glycine <=> L-Allothreonine. L-Allothreonine <=> Glycine + Acetaldehyde (R06171, EC 4.1.2.48). Catalysed by threonine aldolase: Q1W71_00810.
* L-Threonine => 2-Oxobutanoate. L-Threonine <=> 2-Oxobutanoate + Ammonia (R00996, EC 4.3.1.19). Catalysed by threonine dehydratase: ilvA.
* L-Serine <=> D-Serine (R00589, EC 5.1.1.10). Catalysed by amino-acid racemase: Q1W71_09605.
* L-Serine => L-Cysteine. L-Serine + Hydrogen sulfide <=> L-Cysteine + H2O (R00891, EC 4.2.1.22). Catalysed by cystathionine beta-synthase: Q1W71_00825, Q1W71_22360.
* L-Serine => Phosphatidylserine. CDP-diacylglycerol + L-Serine <=> CMP + Phosphatidylserine (R01800, EC 2.7.8.8). Catalysed by CDP-diacylglycerol---serine O-phosphatidyltransferase: Q1W71_13375.
* L-Serine => L-Tryptophan. L-Serine + Indoleglycerol phosphate <=> L-Tryptophan + D-Glyceraldehyde 3-phosphate + H2O (R02722, EC 4.2.1.20). Catalysed by tryptophan synthase alpha chain: trpA (Q1W71_10565); tryptophan synthase beta chain: trpB (Q1W71_10550).
* 2-Phospho-D-glycerate <=> 3-Phospho-D-glycerate (R01518, EC 5.4.2.12). Catalysed by 2,3-bisphosphoglycerate-independent phosphoglycerate mutase: gpmI (Q1W71_21100).

## Modules complete in this genome
* Serine biosynthesis, glycerate-3P => serine (M00020)
* Threonine biosynthesis, aspartate => homoserine => threonine (M00018)
* Glycine cleavage system (M00621)
